Lelliottia_amnigena_S28_bc28__testmultiplegenomes_RAST_fbamodel_SEED_model (TheMEMOLab/SalmonMicrobialGenomeAtlas_SMGA): Purine metabolism
Organism: Lelliottia amnigena
81 reactions and 74 genes.
The model file names no subsystems; reactions are grouped by the subsystem or pathway that their identifiers have in BiGG, VMH, KEGG or MetaCyc, so a group may be only a fragment of its pathway.

- ATP + AMP + H+ ⇌ 2 ADP in the cytosol_0. ATP:AMP phosphotransferase (EC 2.7.4.3), encoded by Lelliottia_amnigena_S28_bc28__testmultiplegenomes.RAST.CDS.1274.
- ATP + Sulfate ⇌ PPi + APS in the cytosol_0. ATP:sulfate adenylyltransferase (EC 2.7.7.4), encoded by Lelliottia_amnigena_S28_bc28__testmultiplegenomes.RAST.CDS.3336 or Lelliottia_amnigena_S28_bc28__testmultiplegenomes.RAST.CDS.3337.
- ATP + APS → ADP + 3-phosphoadenylylsulfate + H+ in the cytosol_0. ATP:adenylylsulfate 3'-phosphotransferase (EC 2.7.1.25), encoded by Lelliottia_amnigena_S28_bc28__testmultiplegenomes.RAST.CDS.3338.
- H2O + XTP → PPi + 2 H+ + XMP in the cytosol_0. XTP pyrophosphohydrolase (EC 3.6.1.-, 3.6.1.19, 3.6.1.66), encoded by Lelliottia_amnigena_S28_bc28__testmultiplegenomes.RAST.CDS.3179.
- H2O + ATP + L-Glutamine + XMP → PPi + AMP + L-Glutamate + 3 H+ + GMP in the cytosol_0. Xanthosine-5'-phosphate:L-glutamine amido-ligase (AMP-forming) (EC 6.3.5.2), encoded by Lelliottia_amnigena_S28_bc28__testmultiplegenomes.RAST.CDS.3623 or Lelliottia_amnigena_S28_bc28__testmultiplegenomes.RAST.CDS.3623.
- NADPH + 2 H+ + GMP → NADP + NH3 + IMP in the cytosol_0. inosine 5 phosphate NADP plus oxidoreductase aminating (EC 1.6.6.8, 1.7.1.7), encoded by Lelliottia_amnigena_S28_bc28__testmultiplegenomes.RAST.CDS.1563.
- GTP + L-Aspartate + IMP → Phosphate + GDP + 2 H+ + Adenylosuccinate in the cytosol_0. IMP:L-aspartate ligase (GDP-forming) (EC 6.3.4.4), encoded by Lelliottia_amnigena_S28_bc28__testmultiplegenomes.RAST.CDS.1884.
- Adenylosuccinate ⇌ AMP + Fumarate in the cytosol_0. N6 1 2 dicarboxyethylAMP AMP lyase fumarate forming (EC 4.3.2.2), encoded by Lelliottia_amnigena_S28_bc28__testmultiplegenomes.RAST.CDS.582 or Lelliottia_amnigena_S28_bc28__testmultiplegenomes.RAST.CDS.582.
- SAICAR ⇌ H+ + Fumarate + AICAR in the cytosol_0. 1 5 Phosphoribosyl 5 amino 4 N succinocarboxamide imidazole AMP lyase (EC 4.3.2.2), encoded by Lelliottia_amnigena_S28_bc28__testmultiplegenomes.RAST.CDS.582.
- PPi + H+ + AICAR ⇌ PRPP + 5-Amino-4-imidazolecarboxyamide in the cytosol_0. 1 5 Phosphoribosyl 5 amino 4 imidazolecarboxamide pyrophosphate phosphoribosyltransferase (EC 2.4.2.7), encoded by Lelliottia_amnigena_S28_bc28__testmultiplegenomes.RAST.CDS.1280.
- PRPP + HYXN → PPi + H+ + IMP in the cytosol_0. IMP diphosphate phospho D ribosyltransferase (EC 2.4.2.8), encoded by Lelliottia_amnigena_S28_bc28__testmultiplegenomes.RAST.CDS.1533.
- H2O + IMP → Phosphate + Inosine in the cytosol_0. Inosine 5'-monophosphate phosphohydrolase (EC 3.1.3.5, 3.1.3.99), encoded by Lelliottia_amnigena_S28_bc28__testmultiplegenomes.RAST.CDS.3344 or (Lelliottia_amnigena_S28_bc28__testmultiplegenomes.RAST.CDS.843 or Lelliottia_amnigena_S28_bc28__testmultiplegenomes.RAST.CDS.1269) or (Lelliottia_amnigena_S28_bc28__testmultiplegenomes.RAST.CDS.3632 or Lelliottia_amnigena_S28_bc28__testmultiplegenomes.RAST.CDS.2472 or Lelliottia_amnigena_S28_bc28__testmultiplegenomes.RAST.CDS.3344).
- Phosphate + Inosine ⇌ HYXN + Ribose 1-phosphate in the cytosol_0. inosine phosphate alpha D ribosyltransferase (EC 2.4.2.1, 2.4.2.15), encoded by Lelliottia_amnigena_S28_bc28__testmultiplegenomes.RAST.CDS.1676.
- Phosphate + Deoxyinosine ⇌ HYXN + deoxyribose-1-phosphate in the cytosol_0. Deoxyinosine:orthophosphate ribosyltransferase (EC 2.4.2.1, 2.4.2.4), encoded by Lelliottia_amnigena_S28_bc28__testmultiplegenomes.RAST.CDS.1676.
- Phosphate + Deoxyadenosine ⇌ Adenine + deoxyribose-1-phosphate in the cytosol_0. Deoxyadenosine:orthophosphate ribosyltransferase (EC 2.4.2.1), encoded by Lelliottia_amnigena_S28_bc28__testmultiplegenomes.RAST.CDS.1676.
- H2O + AMP ⇌ ribose-5-phosphate + Adenine in the cytosol_0. AMP phosphoribohydrolase (EC 3.2.2.4), encoded by Lelliottia_amnigena_S28_bc28__testmultiplegenomes.RAST.CDS.4033 or Lelliottia_amnigena_S28_bc28__testmultiplegenomes.RAST.CDS.4032.
- PRPP + Adenine → PPi + AMP + H+ in the cytosol_0. AMP diphosphate phospho D ribosyltransferase (EC 2.4.2.7, 2.4.2.8), encoded by Lelliottia_amnigena_S28_bc28__testmultiplegenomes.RAST.CDS.1280.
- Phosphate + Adenosine ⇌ Adenine + Ribose 1-phosphate in the cytosol_0. Adenosine phosphate alpha D ribosyltransferase (EC 2.4.2.1), encoded by Lelliottia_amnigena_S28_bc28__testmultiplegenomes.RAST.CDS.1676.
- Phosphate + Guanosine ⇌ Guanine + Ribose 1-phosphate in the cytosol_0. guanosine phosphate alpha D ribosyltransferase (EC 2.4.2.1, 2.4.2.15), encoded by Lelliottia_amnigena_S28_bc28__testmultiplegenomes.RAST.CDS.1676.
- PRPP + Guanine → PPi + H+ + GMP in the cytosol_0. GMP diphosphate 5 phospho alpha D ribosyltransferase (EC 2.4.2.22, 2.4.2.7, 2.4.2.8), encoded by Lelliottia_amnigena_S28_bc28__testmultiplegenomes.RAST.CDS.1533 or Lelliottia_amnigena_S28_bc28__testmultiplegenomes.RAST.CDS.1437.
- H2O + GMP → Phosphate + Guanosine in the cytosol_0. Guanosine 5'-monophosphate phosphohydrolase (EC 3.1.3.5), encoded by Lelliottia_amnigena_S28_bc28__testmultiplegenomes.RAST.CDS.3344 or (Lelliottia_amnigena_S28_bc28__testmultiplegenomes.RAST.CDS.1269 or Lelliottia_amnigena_S28_bc28__testmultiplegenomes.RAST.CDS.843) or (Lelliottia_amnigena_S28_bc28__testmultiplegenomes.RAST.CDS.2472 or Lelliottia_amnigena_S28_bc28__testmultiplegenomes.RAST.CDS.3344 or Lelliottia_amnigena_S28_bc28__testmultiplegenomes.RAST.CDS.3632).
- ATP + Guanosine → ADP + H+ + GMP in the cytosol_0. ATP guanosine 5 phosphotransferase (EC 2.7.1.73), encoded by Lelliottia_amnigena_S28_bc28__testmultiplegenomes.RAST.CDS.1272.
- ATP + H+ + GMP ⇌ ADP + GDP in the cytosol_0. ATP GMP phosphotransferase (EC 2.7.4.8), encoded by Lelliottia_amnigena_S28_bc28__testmultiplegenomes.RAST.CDS.2185.
- Phosphate + Deoxyguanosine ⇌ Guanine + deoxyribose-1-phosphate in the cytosol_0. Deoxyguanosine:orthophosphate ribosyltransferase (EC 2.4.2.1, 2.4.2.4), encoded by Lelliottia_amnigena_S28_bc28__testmultiplegenomes.RAST.CDS.1676.
- H2O + H+ + Guanine → NH3 + XAN in the cytosol_0. Guanine aminohydrolase (EC 3.5.4.3), encoded by Lelliottia_amnigena_S28_bc28__testmultiplegenomes.RAST.CDS.2586.
- PRPP + XAN → PPi + H+ + XMP in the cytosol_0. XMP:pyrophosphate phosphoribosyltransferase (EC 2.4.2.22, 2.4.2.8), encoded by Lelliottia_amnigena_S28_bc28__testmultiplegenomes.RAST.CDS.1437.
- H2O + XMP → Phosphate + Xanthosine in the cytosol_0. Xanthosine 5'-phosphate phosphohydrolase (EC 3.1.3.5), encoded by Lelliottia_amnigena_S28_bc28__testmultiplegenomes.RAST.CDS.3344 or (Lelliottia_amnigena_S28_bc28__testmultiplegenomes.RAST.CDS.843 or Lelliottia_amnigena_S28_bc28__testmultiplegenomes.RAST.CDS.1269) or (Lelliottia_amnigena_S28_bc28__testmultiplegenomes.RAST.CDS.2472 or Lelliottia_amnigena_S28_bc28__testmultiplegenomes.RAST.CDS.3344 or Lelliottia_amnigena_S28_bc28__testmultiplegenomes.RAST.CDS.3632).
- Phosphate + Xanthosine ⇌ XAN + Ribose 1-phosphate in the cytosol_0. Xanthosine:orthophosphate ribosyltransferase (EC 2.4.2.-, 2.4.2.1), encoded by Lelliottia_amnigena_S28_bc28__testmultiplegenomes.RAST.CDS.1676.
- H2O + NAD + IMP ⇌ NADH + H+ + XMP in the cytosol_0. IMP:NAD+ oxidoreductase (EC 1.1.1.205), encoded by Lelliottia_amnigena_S28_bc28__testmultiplegenomes.RAST.CDS.3622.
- ATP + Inosine → ADP + H+ + IMP in the cytosol_0. ATP:inosine 5'-phosphotransferase (EC 2.7.1.73), encoded by Lelliottia_amnigena_S28_bc28__testmultiplegenomes.RAST.CDS.1272.
- H2O + IMP ⇌ FAICAR in the cytosol_0. IMP 1,2-hydrolase (decyclizing) (EC 2.1.2.3, 3.5.4.10), encoded by Lelliottia_amnigena_S28_bc28__testmultiplegenomes.RAST.CDS.2048.
- 10-Formyltetrahydrofolate + AICAR ⇌ Tetrahydrofolate + FAICAR in the cytosol_0. 10 Formyltetrahydrofolate 5 phosphoribosyl 5 amino 4 imidazolecarboxamide formyltransferase (EC 2.1.2.3), encoded by Lelliottia_amnigena_S28_bc28__testmultiplegenomes.RAST.CDS.2048.
- 10-Formyltetrahydrofolate + GAR ⇌ H+ + Tetrahydrofolate + N-Formyl-GAR in the cytosol_0. 10 Formyltetrahydrofolate 5 phosphoribosylglycinamide formyltransferase (EC 2.1.2.2), encoded by Lelliottia_amnigena_S28_bc28__testmultiplegenomes.RAST.CDS.3634.
- H2O + ATP + L-Glutamine + N-Formyl-GAR → ADP + Phosphate + L-Glutamate + H+ + 5'-Phosphoribosylformylglycinamidine in the cytosol_0. 5 Phosphoribosylformylglycinamide L glutamine amido ligase ADP forming (EC 6.3.5.3), encoded by Lelliottia_amnigena_S28_bc28__testmultiplegenomes.RAST.CDS.3580 and Lelliottia_amnigena_S28_bc28__testmultiplegenomes.RAST.CDS.3580.
- ATP + 5'-Phosphoribosylformylglycinamidine → ADP + Phosphate + H+ + AIR in the cytosol_0. 2 Formamido N1 5 phosphoribosylacetamidine cyclo ligase ADP forming (EC 6.3.3.1), encoded by Lelliottia_amnigena_S28_bc28__testmultiplegenomes.RAST.CDS.3635.
- ATP + H2CO3 + AIR → ADP + Phosphate + H+ + 5-phosphoribosyl-5-carboxyaminoimidazole in the cytosol_0. 5 amino 1 5 phospho D ribosylimidazole carbon dioxide ligase ADP forming (EC 6.3.4.18), encoded by Lelliottia_amnigena_S28_bc28__testmultiplegenomes.RAST.CDS.1251.
- 5-phosphoribosyl-5-carboxyaminoimidazole ⇌ 5'-Phosphoribosyl-4-carboxy-5-aminoimidazole in the cytosol_0. 5-carboxyamino-1-(5-phospho-D-ribosyl)imidazole carboxymutase (EC 5.4.99.18), encoded by Lelliottia_amnigena_S28_bc28__testmultiplegenomes.RAST.CDS.1250.
- ATP + L-Aspartate + 5'-Phosphoribosyl-4-carboxy-5-aminoimidazole → ADP + Phosphate + H+ + SAICAR in the cytosol_0. 1 5 Phosphoribosyl 5 amino 4 carboxyimidazole L aspartate ligase ADP forming (EC 6.3.2.6), encoded by Lelliottia_amnigena_S28_bc28__testmultiplegenomes.RAST.CDS.3653.
- H2O + L-Glutamine + PRPP → PPi + L-Glutamate + H+ + 5-Phosphoribosylamine in the cytosol_0. 5 phosphoribosylamine diphosphate phospho alpha D ribosyltransferase glutamate amidating (EC 2.4.2.14), encoded by Lelliottia_amnigena_S28_bc28__testmultiplegenomes.RAST.CDS.3744 or Lelliottia_amnigena_S28_bc28__testmultiplegenomes.RAST.CDS.3745.
- ATP + Glycine + 5-Phosphoribosylamine → ADP + Phosphate + H+ + GAR in the cytosol_0. 5-Phospho-D-ribosylamine:glycine ligase (ADP-forming) (EC 6.3.4.13), encoded by Lelliottia_amnigena_S28_bc28__testmultiplegenomes.RAST.CDS.2049.
- GTP + trdrd → H2O + dGTP + trdox in the cytosol_0. 2 Deoxyguanosine 5 triphosphate oxydized thioredoxin 2 oxidoreductase (EC 1.17.4.2), encoded by Lelliottia_amnigena_S28_bc28__testmultiplegenomes.RAST.CDS.1804.
- Pyruvate + dGTP ⇌ Phosphoenolpyruvate + H+ + dGDP in the cytosol_0. dGTP pyruvate 2 O phosphotransferase (EC 2.7.1.40), encoded by Lelliottia_amnigena_S28_bc28__testmultiplegenomes.RAST.CDS.413 or Lelliottia_amnigena_S28_bc28__testmultiplegenomes.RAST.CDS.4281 or Lelliottia_amnigena_S28_bc28__testmultiplegenomes.RAST.CDS.4282.
- Pyruvate + dATP ⇌ Phosphoenolpyruvate + H+ + dADP in the cytosol_0. dATP pyruvate 2 O phosphotransferase (EC 2.7.1.40), encoded by Lelliottia_amnigena_S28_bc28__testmultiplegenomes.RAST.CDS.4282 or Lelliottia_amnigena_S28_bc28__testmultiplegenomes.RAST.CDS.4281 or Lelliottia_amnigena_S28_bc28__testmultiplegenomes.RAST.CDS.413.
- ATP + H+ + dAMP ⇌ ADP + dADP in the cytosol_0. ATP dAMP phosphotransferase (EC 2.7.4.11, 2.7.4.3), encoded by Lelliottia_amnigena_S28_bc28__testmultiplegenomes.RAST.CDS.1274.
- ATP + dADP ⇌ ADP + dATP in the cytosol_0. ATP dADP phosphotransferase (EC 2.7.4.6), encoded by Lelliottia_amnigena_S28_bc28__testmultiplegenomes.RAST.CDS.3611.
- ATP + H+ + dGMP ⇌ ADP + dGDP in the cytosol_0. ATP:(d)GMP phosphotransferase (EC 2.7.4.12, 2.7.4.8), encoded by Lelliottia_amnigena_S28_bc28__testmultiplegenomes.RAST.CDS.2185.
- ATP + dGDP ⇌ ADP + dGTP in the cytosol_0. ATP dGDP phosphotransferase (EC 2.7.4.6), encoded by Lelliottia_amnigena_S28_bc28__testmultiplegenomes.RAST.CDS.3611.
- H2O + dGTP ⇌ Deoxyguanosine + Triphosphate in the cytosol_0. dGTP triphosphohydrolase (EC 3.1.5.1), encoded by Lelliottia_amnigena_S28_bc28__testmultiplegenomes.RAST.CDS.1503.
- H2O + dGTP → PPi + 2 H+ + dGMP in the cytosol_0. 2 Deoxyguanosine 5 triphosphate diphosphohydrolase (EC 3.6.1.-, 3.6.1.19), encoded by Lelliottia_amnigena_S28_bc28__testmultiplegenomes.RAST.CDS.3324.
- H2O + dGMP → Phosphate + Deoxyguanosine in the cytosol_0. 2'-Deoxyguanosine 5'-monophosphate phosphohydrolase (EC 3.1.3.5), encoded by (Lelliottia_amnigena_S28_bc28__testmultiplegenomes.RAST.CDS.3632 or Lelliottia_amnigena_S28_bc28__testmultiplegenomes.RAST.CDS.2472 or Lelliottia_amnigena_S28_bc28__testmultiplegenomes.RAST.CDS.3344) or Lelliottia_amnigena_S28_bc28__testmultiplegenomes.RAST.CDS.3344 or (Lelliottia_amnigena_S28_bc28__testmultiplegenomes.RAST.CDS.1269 or Lelliottia_amnigena_S28_bc28__testmultiplegenomes.RAST.CDS.843).
- ATP + GDP ⇌ ADP + GTP in the cytosol_0. ATP GDP phosphotransferase (EC 2.7.4.6), encoded by Lelliottia_amnigena_S28_bc28__testmultiplegenomes.RAST.CDS.3611.
- H2O + AMP → Phosphate + Adenosine in the cytosol_0. Adenosine 5'-monophosphate phosphohydrolase (EC 3.1.3.5), encoded by (Lelliottia_amnigena_S28_bc28__testmultiplegenomes.RAST.CDS.1055 or Lelliottia_amnigena_S28_bc28__testmultiplegenomes.RAST.CDS.1054) or Lelliottia_amnigena_S28_bc28__testmultiplegenomes.RAST.CDS.2693 or Lelliottia_amnigena_S28_bc28__testmultiplegenomes.RAST.CDS.3344 or (Lelliottia_amnigena_S28_bc28__testmultiplegenomes.RAST.CDS.843 or Lelliottia_amnigena_S28_bc28__testmultiplegenomes.RAST.CDS.1269).
- H2O + H+ + Adenosine → NH3 + Inosine in the cytosol_0. Adenosine aminohydrolase (EC 3.5.4.4), encoded by Lelliottia_amnigena_S28_bc28__testmultiplegenomes.RAST.CDS.345.
- H2O + AppppA → 2 ADP in the cytosol_0. P1 P4 bis5 adenosyl tetraphosphate nucleotidebisphosphohydrolase (EC 3.6.1.41), encoded by Lelliottia_amnigena_S28_bc28__testmultiplegenomes.RAST.CDS.1621.
- H2O + GDP → Phosphate + 2 H+ + GMP in the cytosol_0. GDP phosphohydrolase (EC 3.6.1.42, 3.6.1.5, 3.6.1.6), encoded by Lelliottia_amnigena_S28_bc28__testmultiplegenomes.RAST.CDS.2155.
- H2O + ADPribose → AMP + 2 H+ + ribose-5-phosphate in the cytosol_0. ADPribose ribophosphohydrolase (EC 3.6.1.-, 3.6.1.13, 3.6.1.21), encoded by Lelliottia_amnigena_S28_bc28__testmultiplegenomes.RAST.CDS.3055.
- ADP + trdrd → H2O + dADP + trdox in the cytosol_0. 2 Deoxyadenosine 5 diphosphate oxidized thioredoxin 2 oxidoreductase (EC 1.17.4.1), encoded by (Lelliottia_amnigena_S28_bc28__testmultiplegenomes.RAST.CDS.3408 and Lelliottia_amnigena_S28_bc28__testmultiplegenomes.RAST.CDS.3409 and Lelliottia_amnigena_S28_bc28__testmultiplegenomes.RAST.CDS.3410) or Lelliottia_amnigena_S28_bc28__testmultiplegenomes.RAST.CDS.3814 or Lelliottia_amnigena_S28_bc28__testmultiplegenomes.RAST.CDS.3815.
- Pyruvate + GTP → GDP + Phosphoenolpyruvate + H+ in the cytosol_0. GTP pyruvate 2 O phosphotransferase (EC 2.7.1.40), encoded by Lelliottia_amnigena_S28_bc28__testmultiplegenomes.RAST.CDS.4282 or Lelliottia_amnigena_S28_bc28__testmultiplegenomes.RAST.CDS.4281 or Lelliottia_amnigena_S28_bc28__testmultiplegenomes.RAST.CDS.413.
- ATP + GTP → AMP + 2 H+ + Guanosine 5'-triphosphate,3'-diphosphate in the cytosol_0. ATP GTP 3 diphosphotransferase (EC 2.7.6.5), encoded by (Lelliottia_amnigena_S28_bc28__testmultiplegenomes.RAST.CDS.3323 or Lelliottia_amnigena_S28_bc28__testmultiplegenomes.RAST.CDS.3322) or (Lelliottia_amnigena_S28_bc28__testmultiplegenomes.RAST.CDS.2188 or Lelliottia_amnigena_S28_bc28__testmultiplegenomes.RAST.CDS.2187).
- H2O + Guanosine 5'-triphosphate,3'-diphosphate → Phosphate + H+ + Guanosine 3',5'-bis(diphosphate) in the cytosol_0. Guanosine 3'-diphosphate 5'-triphosphate 5'-phosphohydrolase (EC 3.6.1.11, 3.6.1.40), encoded by Lelliottia_amnigena_S28_bc28__testmultiplegenomes.RAST.CDS.2472.
- H2O + Guanosine 3',5'-bis(diphosphate) → PPi + GDP in the cytosol_0. guanosine 3 5 bisdiphosphate 3 diphosphohydrolase (EC 3.1.7.2), encoded by Lelliottia_amnigena_S28_bc28__testmultiplegenomes.RAST.CDS.2188 or Lelliottia_amnigena_S28_bc28__testmultiplegenomes.RAST.CDS.2187.
- ATP → PPi + H+ + cAMP in the cytosol_0. ATP diphosphate lyase cyclizing 3 5 cyclic AMP forming (EC 4.6.1.1), encoded by Lelliottia_amnigena_S28_bc28__testmultiplegenomes.RAST.CDS.2495.
- H2O + cAMP ⇌ AMP + H+ in the cytosol_0. Adenosine 3',5'-phosphate 5'-nucleotidohydrolase (EC 3.1.4.17, 3.1.4.53), encoded by Lelliottia_amnigena_S28_bc28__testmultiplegenomes.RAST.CDS.3057.
- H2O + 2 H+ + Urea → CO2 + 2 NH3 in the cytosol_0. Urea amidohydrolase (EC 3.5.1.5), encoded by (Lelliottia_amnigena_S28_bc28__testmultiplegenomes.RAST.CDS.3032 and Lelliottia_amnigena_S28_bc28__testmultiplegenomes.RAST.CDS.3031 and Lelliottia_amnigena_S28_bc28__testmultiplegenomes.RAST.CDS.3030 and Lelliottia_amnigena_S28_bc28__testmultiplegenomes.RAST.CDS.3036) or (Lelliottia_amnigena_S28_bc28__testmultiplegenomes.RAST.CDS.3035 and Lelliottia_amnigena_S28_bc28__testmultiplegenomes.RAST.CDS.3034 and Lelliottia_amnigena_S28_bc28__testmultiplegenomes.RAST.CDS.3033).
- H2O + 2',3'-Cyclic AMP → H+ + 3'-AMP in the cytosol_0. 2',3'-Cyclic AMP 3'-nucleotidohydrolase (EC 3.1.4.16), encoded by Lelliottia_amnigena_S28_bc28__testmultiplegenomes.RAST.CDS.1851 or Lelliottia_amnigena_S28_bc28__testmultiplegenomes.RAST.CDS.1850.
- H2O + 2',3'-Cyclic GMP → H+ + Gp in the cytosol_0. 2',3'-Cyclic GMP 3'-nucleotidohydrolase (EC 3.1.4.16), encoded by Lelliottia_amnigena_S28_bc28__testmultiplegenomes.RAST.CDS.1850 or Lelliottia_amnigena_S28_bc28__testmultiplegenomes.RAST.CDS.1851.
- H2O + GTP → Phosphate + GDP + H+ in the cytosol_0. GTP phosphohydrolase (vesicle-releasing) (EC 3.6.1.15, 3.6.1.5, 3.6.5.1), encoded by Lelliottia_amnigena_S28_bc28__testmultiplegenomes.RAST.CDS.1898.
- H2O + dAMP → Phosphate + Deoxyadenosine in the cytosol_0. 2'-Deoxyadenosine 5'-monophosphate phosphohydrolase (EC 3.1.3.5), encoded by (Lelliottia_amnigena_S28_bc28__testmultiplegenomes.RAST.CDS.843 or Lelliottia_amnigena_S28_bc28__testmultiplegenomes.RAST.CDS.1269) or Lelliottia_amnigena_S28_bc28__testmultiplegenomes.RAST.CDS.3344 or (Lelliottia_amnigena_S28_bc28__testmultiplegenomes.RAST.CDS.3632 or Lelliottia_amnigena_S28_bc28__testmultiplegenomes.RAST.CDS.2472 or Lelliottia_amnigena_S28_bc28__testmultiplegenomes.RAST.CDS.3344).
- H2O + H+ + Deoxyadenosine → NH3 + Deoxyinosine in the cytosol_0. Deoxyadenosine aminohydrolase (EC 3.5.4.4), encoded by Lelliottia_amnigena_S28_bc28__testmultiplegenomes.RAST.CDS.345.
- H2O + GTP → PPi + 2 H+ + GMP in the cytosol_0. GTP diphosphohydrolase diphosphate forming (EC 3.6.1.19, 3.6.1.8), encoded by Lelliottia_amnigena_S28_bc28__testmultiplegenomes.RAST.CDS.3324.
- GDP + trdrd → H2O + dGDP + trdox in the cytosol_0. 2 Deoxyguanosine 5 diphosphate oxidized thioredoxin 2 oxidoreductase (EC 1.17.4.1), encoded by (Lelliottia_amnigena_S28_bc28__testmultiplegenomes.RAST.CDS.3410 and Lelliottia_amnigena_S28_bc28__testmultiplegenomes.RAST.CDS.3408 and Lelliottia_amnigena_S28_bc28__testmultiplegenomes.RAST.CDS.3409) or Lelliottia_amnigena_S28_bc28__testmultiplegenomes.RAST.CDS.2474 or Lelliottia_amnigena_S28_bc28__testmultiplegenomes.RAST.CDS.3814 or Lelliottia_amnigena_S28_bc28__testmultiplegenomes.RAST.CDS.3815.
- ATP + CO2 + NH3 ⇌ ADP + 2 H+ + Carbamoylphosphate in the cytosol_0. ATP:carbamate phosphotransferase (EC 2.7.2.2), encoded by Lelliottia_amnigena_S28_bc28__testmultiplegenomes.RAST.CDS.1788.
- H2O + ATP → PPi + AMP + 2 H+ in the cytosol_0. ATP diphosphohydrolase diphosphate forming (EC 3.6.1.8), encoded by Lelliottia_amnigena_S28_bc28__testmultiplegenomes.RAST.CDS.3324 or Lelliottia_amnigena_S28_bc28__testmultiplegenomes.RAST.CDS.819.
- H2O + 5-Hydroxyisourate → H+ + 5-Hydroxy-2-oxo-4-ureido-2,5-dihydro-1H-imidazole-5-carboxylate in the cytosol_0. 5-Hydroxyisourate amidohydrolase (EC 3.5.2.17), encoded by Lelliottia_amnigena_S28_bc28__testmultiplegenomes.RAST.CDS.2222.
- 5-Hydroxy-2-oxo-4-ureido-2,5-dihydro-1H-imidazole-5-carboxylate → CO2 + (R)-Allantoin in the cytosol_0. rxn04457, encoded by unknown gene.
- ATP + dIDP ⇌ ADP + dITP in the cytosol_0. ATP dIDP phosphotransferase (EC 2.7.4.6), encoded by Lelliottia_amnigena_S28_bc28__testmultiplegenomes.RAST.CDS.3611.
- H2O + dITP → PPi + 2 H+ + dIMP in the cytosol_0. 2'-Deoxyinosine-5'-triphosphate pyrophosphohydrolase (EC 3.6.1.-, 3.6.1.19), encoded by Lelliottia_amnigena_S28_bc28__testmultiplegenomes.RAST.CDS.3179.
- ATP + trdrd → H2O + dATP + trdox in the cytosol_0. 2 Deoxyadenosine 5 triphosphate oxydized thioredoxin 2 oxidoreductase (EC 1.17.4.2), encoded by Lelliottia_amnigena_S28_bc28__testmultiplegenomes.RAST.CDS.1804.
- H2O + ITP → PPi + 2 H+ + IMP in the cytosol_0. Inosine 5'-triphosphate pyrophosphohydrolase (EC 3.6.1.-, 3.6.1.19, 3.6.1.8), encoded by Lelliottia_amnigena_S28_bc28__testmultiplegenomes.RAST.CDS.3179.
- ATP + IDP ⇌ ADP + ITP in the cytosol_0. ATP IDP phosphotransferase (EC 2.7.4.6), encoded by Lelliottia_amnigena_S28_bc28__testmultiplegenomes.RAST.CDS.3611.
- H2O + ITP → Phosphate + H+ + IDP in the cytosol_0. ITP phosphohydrolase (EC 3.6.1.-, 3.6.1.15, 3.6.1.5), encoded by Lelliottia_amnigena_S28_bc28__testmultiplegenomes.RAST.CDS.1665.